Alanine, aspartate and glutamate metabolism - Brenneria nigrifluens
KEGG pathway bng00250
Organism: Brenneria nigrifluens (Prokaryotes > Bacteria > Enterobacteria > Brenneria)
Genes are placed on KEGG's reference pathway by orthology. The organism may not use every step.
Class: Metabolism > Amino acid metabolism

GABA (gamma-Aminobutyrate) shunt (module M00027, partly present):
1. L-Glutamate => 4-Aminobutanoate. Reaction R00261. No gene is listed for this step.
2. 4-Aminobutanoate <=> Succinate semialdehyde. 4-Aminobutanoate + 2-Oxoglutarate <=> Succinate semialdehyde + L-Glutamate (R01648, EC 2.6.1.19). Catalysed by 4-aminobutyrate aminotransferase: EH206_09415.
3. Succinate semialdehyde => Succinate. Succinate semialdehyde + NAD+ + H2O <=> Succinate + NADH + H+ (R00713, EC 1.2.1.16). Catalysed by succinate-semialdehyde dehydrogenase / glutarate-semialdehyde dehydrogenase: EH206_09420, EH206_11870. Alternatively: Succinate semialdehyde + NADP+ + H2O <=> Succinate + NADPH + H+ (R00714, EC 1.2.1.16, 1.2.1.79). Catalysed by succinate-semialdehyde dehydrogenase / glutarate-semialdehyde dehydrogenase: EH206_09420, EH206_11870.

Further reactions:
* L-Glutamate <=> Ammonia + 2-Oxoglutarate. L-Glutamate + NADP+ + H2O <=> 2-Oxoglutarate + Ammonia + NADPH + H+ (R00248, EC 1.4.1.13). Catalysed by glutamate synthase (NADPH) large chain: EH206_20725; glutamate synthase (NADPH) small chain: EH206_20730.
* L-Glutamine + 2-Oxoglutarate => L-Glutamate. 2 L-Glutamate + NADP+ <=> L-Glutamine + 2-Oxoglutarate + NADPH + H+ (R00114, EC 1.4.1.13). Catalysed by glutamate synthase (NADPH) large chain: EH206_20725; glutamate synthase (NADPH) small chain: EH206_20730.
* L-Glutamate => L-Glutamine. ATP + L-Glutamate + Ammonia <=> ADP + Orthophosphate + L-Glutamine (R00253, EC 6.3.1.2). Catalysed by glutamine synthetase: EH206_22315.
* L-Glutamine => Ammonia + L-Glutamate. L-Glutamine + H2O <=> L-Glutamate + Ammonia (R00256, EC 6.3.5.5). Catalysed by carbamoyl-phosphate synthase large subunit: EH206_03275; carbamoyl-phosphate synthase small subunit: EH206_03270.
* L-Glutamine => Carbamoyl phosphate. 2 ATP + L-Glutamine + HCO3- + H2O <=> 2 ADP + Orthophosphate + L-Glutamate + Carbamoyl phosphate (R00575, EC 6.3.5.5). Catalysed by carbamoyl-phosphate synthase large subunit: EH206_03275; carbamoyl-phosphate synthase small subunit: EH206_03270.
* 2-Oxoglutaramate => 2-Oxoglutarate. 2-Oxoglutaramate + H2O <=> 2-Oxoglutarate + Ammonia (R00269, EC 3.5.1.3). Catalysed by omega-amidase: EH206_04655.
* L-Glutamine => D-Glucosamine 6-phosphate. L-Glutamine + D-Fructose 6-phosphate <=> L-Glutamate + D-Glucosamine 6-phosphate (R00768, EC 2.6.1.16). Catalysed by glutamine---fructose-6-phosphate transaminase (isomerizing): glmS (EH206_22530).
* L-Glutamine => 5-Phosphoribosylamine. 5-Phosphoribosylamine + Diphosphate + L-Glutamate <=> L-Glutamine + 5-Phospho-alpha-D-ribose 1-diphosphate + H2O (R01072, EC 2.4.2.14). Catalysed by amidophosphoribosyltransferase: EH206_06855.
* (S)-1-Pyrroline-5-carboxylate <=> L-Glutamate. (S)-1-Pyrroline-5-carboxylate + NAD+ + 2 H2O <=> L-Glutamate + NADH + H+ (R00707, EC 1.2.1.88). Catalysed by RHH-type transcriptional regulator, proline utilization regulon repressor / proline dehydrogenase / delta 1-pyrroline-5-carboxylate dehydrogenase: EH206_01255, EH206_09265.
* (S)-1-Pyrroline-5-carboxylate <=> L-Glutamate. (S)-1-Pyrroline-5-carboxylate + NADP+ + 2 H2O <=> L-Glutamate + NADPH + H+ (R00708, EC 1.2.1.88). Catalysed by RHH-type transcriptional regulator, proline utilization regulon repressor / proline dehydrogenase / delta 1-pyrroline-5-carboxylate dehydrogenase: EH206_01255, EH206_09265.
* L-Alanine <=> Pyruvate. L-Alanine + 2-Oxoglutarate <=> Pyruvate + L-Glutamate (R00258, EC 2.6.1.2). Catalysed by alanine-synthesizing transaminase: EH206_06980.
* 2-Oxosuccinamate => Oxaloacetate. 2-Oxosuccinamate + H2O <=> Oxaloacetate + Ammonia (R00348, EC 3.5.1.3). Catalysed by omega-amidase: EH206_04655.
* L-Aspartate <=> Oxaloacetate. L-Aspartate + 2-Oxoglutarate <=> Oxaloacetate + L-Glutamate (R00355, EC 2.6.1.1). Catalysed by aspartate aminotransferase: EH206_14745; aspartate aminotransferase: EH206_12775.
* L-Aspartate => Oxaloacetate. L-Aspartate + H2O + Oxygen <=> Oxaloacetate + Ammonia + Hydrogen peroxide (R00357, EC 1.4.3.16). Catalysed by L-aspartate oxidase: EH206_05675.
* L-Asparagine => L-Aspartate. L-Asparagine + H2O <=> L-Aspartate + Ammonia (R00485, EC 3.5.1.1). Catalysed by L-asparaginase: EH206_17105; L-asparaginase / beta-aspartyl-peptidase: EH206_00740.
* L-Aspartate <=> D-Aspartate (R00491, EC 5.1.1.13). Catalysed by aspartate racemase: EH206_14625, EH206_14445.
* L-Aspartate <=> L-Asparagine. ATP + L-Aspartate + L-Glutamine + H2O <=> AMP + Diphosphate + L-Asparagine + L-Glutamate (R00578, EC 6.3.5.4). Catalysed by asparagine synthase (glutamine-hydrolysing): EH206_15670.
* L-Aspartate => N6-(1,2-Dicarboxyethyl)-AMP. GTP + IMP + L-Aspartate <=> GDP + Orthophosphate + N6-(1,2-Dicarboxyethyl)-AMP (R01135, EC 6.3.4.4). Catalysed by adenylosuccinate synthase: EH206_02930.
* N6-(1,2-Dicarboxyethyl)-AMP => Fumarate. N6-(1,2-Dicarboxyethyl)-AMP <=> Fumarate + AMP (R01083, EC 4.3.2.2). Catalysed by adenylosuccinate lyase: EH206_12045, EH206_01385.
* L-Aspartate => N-Carbamoyl-L-aspartate. Carbamoyl phosphate + L-Aspartate <=> Orthophosphate + N-Carbamoyl-L-aspartate (R01397, EC 2.1.3.2). Catalysed by aspartate carbamoyltransferase catalytic subunit: pyrB (EH206_20140); aspartate carbamoyltransferase regulatory subunit: EH206_20145.
* L-Aspartate => N-(L-Arginino)succinate. ATP + L-Citrulline + L-Aspartate <=> AMP + Diphosphate + N-(L-Arginino)succinate (R01954, EC 6.3.4.5). Catalysed by argininosuccinate synthase: EH206_00595.
* N-(L-Arginino)succinate => Fumarate. N-(L-Arginino)succinate <=> Fumarate + L-Arginine (R01086, EC 4.3.2.1). Catalysed by argininosuccinate lyase: EH206_01055.
